Organism: Mycoplana azooxidifex. Proteins placed by automatic annotation (unreviewed entries).

Sub-pathway: acetyl-CoA from acetate
Step 1 of 2: acetate kinase (EC 2.7.2.1). Genes: ackA (GGQ64_003762, A0A7W6GKT3)
  acetate + ATP = acetyl phosphate + ADP [RHEA:11352]

Pathway: acetyl-CoA biosynthesis (metabolic intermediate biosynthesis) in Mycoplana azooxidifex.
